Coenzyme A biosynthesis in Rouxiella aceris

Class: Cofactor biosynthesis. Proteins placed by automatic annotation (unreviewed entries).

Sub-pathway: CoA from (R)-pantothenate
Step 1 of 5: pantothenate kinase (EC 2.7.1.33). Genes: coaA (GW590_24015, A0A848MQ42)
  (R)-pantothenate + ATP = (R)-4'-phosphopantothenate + ADP + H(+) [RHEA:16373]
Step 3 of 5: phosphopantothenoylcysteine decarboxylase (EC 4.1.1.36); phosphopantothenate--cysteine ligase (CTP) (EC 6.3.2.5). Genes: coaBC (GW590_21500, A0A848MNR0)
  N-[(R)-4-phosphopantothenoyl]-L-cysteine + H(+) = (R)-4'-phosphopantetheine + CO2 [RHEA:16793]
  (R)-4'-phosphopantothenate + L-cysteine + CTP = N-[(R)-4-phosphopantothenoyl]-L-cysteine + CMP + diphosphate + H(+) [RHEA:19397]
Step 4 of 5: pantetheine-phosphate adenylyltransferase (EC 2.7.7.3). Genes: coaD (GW590_21525, A0A848MR19)
  (R)-4'-phosphopantetheine + ATP + H(+) = 3'-dephospho-CoA + diphosphate [RHEA:19801]
Step 5 of 5: dephospho-CoA kinase (EC 2.7.1.24). Genes: coaE (GW590_12950, A0A848MKI5)
  3'-dephospho-CoA + ATP = ADP + CoA + H(+) [RHEA:18245]
